Valine, leucine, and isoleucine metabolism in Alkalispirochaeta alkalica DSM 8900
Subsystem of EMBL GEMs Alkalispirochaeta alkalica DSM 8900, a genome-scale metabolic model of Alkalispirochaeta alkalica DSM 8900. It holds 17 reactions and 14 genes.
The model file names no subsystems; reactions are grouped by the subsystem or pathway that their identifiers have in BiGG, VMH, KEGG or MetaCyc, so a group may be only a fragment of its pathway.

1. Dihydroxy-acid dehydratase (2,3-dihydroxy-3-methylbutanoate) (DHAD1), EC 4.2.1.9
   (R)-2,3-Dihydroxy-3-methylbutanoate => 3-Methyl-2-oxobutanoate + H2O  (cytosol)
   Genes: WP_026245005.1 or WP_026245261.1

2. 2-isopropylmalate synthase (IPPS), EC 2.3.3.13
   3-Methyl-2-oxobutanoate + Acetyl-CoA + H2O => 3-Carboxy-3-hydroxy-4-methylpentanoate + CoA + H+  (cytosol)
   Genes: WP_018525603.1 or WP_018525604.1

3. 2-isopropylmalate hydratase (IPPMIb), EC 4.2.1.33
   2-Isopropylmaleate + H2O <=> 3-Carboxy-3-hydroxy-4-methylpentanoate  (cytosol)
   Genes: WP_018525332.1 and WP_018525333.1

4. Valine transaminase (VALTA), EC 2.6.1.6
   2-Oxoglutarate + L-Valine <=> 3-Methyl-2-oxobutanoate + L-Glutamate  (cytosol)
   Genes: WP_018525466.1 or WP_018526924.1

5. Valine-pyruvate aminotransferase (VPAMTr), EC 2.6.1.66
   3-Methyl-2-oxobutanoate + L-Alanine => Pyruvate + L-Valine  (cytosol)
   Genes: WP_018526345.1

6. 2-aceto-2-hydroxybutanoate synthase (ACHBS), EC 2.2.1.6
   2-Oxobutanoate + H+ + Pyruvate => (S)-2-Aceto-2-hydroxybutanoate + CO2  (cytosol)
   Genes: WP_018525330.1 and WP_018525331.1

7. Ketol-acid reductoisomerase (2-Acetolactate) (KARA2), EC 1.1.1.86
   (S)-2-Aceto-2-hydroxybutanoate + H+ + NADPH <=> (R)-2,3-Dihydroxy-3-methylpentanoate + NADP+  (cytosol)

8. Dihydroxy-acid dehydratase (2,3-dihydroxy-3-methylpentanoate) (DHAD2), EC 4.2.1.9
   (R)-2,3-Dihydroxy-3-methylpentanoate => (S)-3-Methyl-2-oxopentanoate + H2O  (cytosol)
   Genes: WP_026245005.1 or WP_026245261.1

9. Isoleucine transaminase (ILETA), EC 2.6.1.42
   2-Oxoglutarate + L-Isoleucine <=> (S)-3-Methyl-2-oxopentanoate + L-Glutamate  (cytosol)
   Genes: WP_018525466.1 or WP_018526924.1

10. Leucine transaminase (LEUTA), EC 2.6.1.67
   2-Oxoglutarate + L-Leucine <=> 4-Methyl-2-oxopentanoate + L-Glutamate  (cytosol)
   Genes: WP_018525466.1 or WP_018526924.1

11. Leucine transaminase (irreversible) (LEUTAi), EC 2.6.1.67
   4-Methyl-2-oxopentanoate + L-Glutamate => 2-Oxoglutarate + L-Leucine  (cytosol)
   Genes: WP_018526924.1

12. Acetolactate synthase (ACLS), EC 2.2.1.6
   H+ + 2 Pyruvate => (S)-2-Acetolactate + CO2  (cytosol)
   Genes: WP_018525330.1 and WP_018525331.1

13. Ketol-acid reductoisomerase (2,3-dihydroxy-3-methylbutanoate) (KARA1), EC 1.1.1.86
   (R)-2,3-Dihydroxy-3-methylbutanoate + NADP+ <=> (S)-2-Acetolactate + H+ + NADPH  (cytosol)

14. 3-isopropylmalate dehydrogenase (IPMD), EC 1.1.1.85
   3-Carboxy-2-hydroxy-4-methylpentanoate + NAD+ => 3-Carboxy-4-methyl-2-oxopentanoate + H+ + NADH  (cytosol)
   Genes: WP_018526299.1

15. 2-Oxo-4-methyl-3-carboxypentanoate decarboxylation (OMCDC), EC 1.1.1.85
   3-Carboxy-4-methyl-2-oxopentanoate + H+ => 4-Methyl-2-oxopentanoate + CO2  (cytosol)
   Genes: WP_018526299.1 (can also be spontaneous)

16. 3-isopropylmalate dehydratase (IPPMIa), EC 4.2.1.33
   3-Carboxy-2-hydroxy-4-methylpentanoate <=> 2-Isopropylmaleate + H2O  (cytosol)
   Genes: WP_018525332.1 and WP_018525333.1

17. L-threonine deaminase (THRD_L), EC 4.3.1.19
   L-Threonine => 2-Oxobutanoate + Ammonium  (cytosol)
   Genes: WP_018527512.1 or WP_026244855.1